Organism: Mycobacterium cookii. Proteins placed by automatic annotation (unreviewed entries).

Sub-pathway: dUMP from dCTP
Step 1 of 1: dCTP deaminase (dUMP-forming) (EC 3.5.4.30). Genes: dcd (MCOO_37040, A0A7I7L136)
  dCTP + 2 H2O = dUMP + NH4(+) + diphosphate [RHEA:19205]

Pathway: dUMP biosynthesis (pyrimidine metabolism) in Mycobacterium cookii.
